Carbohydrate-active enzymes of one genome, by CAZy family (locus or protein name [GenBank protein]).
Glycoside Hydrolases (GH) in 44 proteins; GlycosylTransferases (GT) in 38 proteins; Carbohydrate Esterases (CE) in 4 proteins; Auxiliary Activitys (AA) in 1 proteins; Carbohydrate-Binding Modules (CBM) in 18 proteins

GH1
  AMS64_08115 [AMQ42343.1]
GH2
  AMS64_00085 (EbgA) [AMQ40918.1]
  AMS64_01600 (LacZ) [AMQ41181.1]
GH9
  AMS64_07005 [AMQ42136.1]
GH13
  AMS64_17695 [AMQ44050.1]
  AMS64_09295 [AMQ42556.1]
  AMS64_03655 [AMQ41546.1]
  AMS64_06675 [AMQ42085.1]
  AMS64_03765 [AMQ41562.1]
GH18+CBM5+CBM5
  AMS64_05920 [AMQ41954.1]
  AMS64_05930 [AMQ41956.1]
GH18+CBM5+CBM73
  AMS64_00725 [AMQ41023.1]
GH19
  AMS64_05875 (fragment) [AMQ44988.1]
GH20
  AMS64_16110 [AMQ43758.1]
  AMS64_06995 [AMQ42134.1]
GH23
  AMS64_11565 [AMQ42963.1]
  AMS64_04215 [AMQ41644.1]
  AMS64_21585 [AMQ44764.1]
  AMS64_15975 [AMQ43736.1]
  AMS64_03195 [AMQ44970.1]
GH23+CBM50+CBM50+CBM50
  AMS64_13115 [AMQ43235.1]
GH24
  AMS64_12120 [AMQ43056.1]
GH32
  AMS64_16475 [AMQ43826.1]
GH36
  AMS64_10165 [AMQ42706.1]
GH38
  AMS64_10980 [AMQ42855.1]
GH63
  AMS64_06870 [AMQ42112.1]
GH73
  AMS64_15765 [AMQ43696.1]
GH77
  AMS64_04645 [AMQ41718.1]
GH84
  AMS64_16320 [AMQ43796.1]
GH102
  AMS64_09260 [AMQ42549.1]
GH103
  AMS64_16060 [AMQ43749.1]
  AMS64_06190 [AMQ41995.1]
GH104
  AMS64_15535 [AMQ43660.1]
  AMS64_02450 [AMQ41337.1]
GHnc
  AMS64_20130 [AMQ44503.1]
  AMS64_05320 [AMQ41848.1]
  AMS64_09790 [AMQ42642.1]
GT1
  AMS64_19670 [AMQ44416.1]
GT2
  AMS64_17680 [AMQ44047.1]
  AMS64_01195 [AMQ41106.1]
  AMS64_16595 [AMQ43847.1]
  AMS64_10460 [AMQ42761.1]
  AMS64_16570 [AMQ43843.1]
  AMS64_20585 [AMQ45127.1]
GT4
  AMS64_10390 [AMQ42748.1]
  AMS64_01380 [AMQ41138.1]
  AMS64_10470 [AMQ42763.1]
  AMS64_10455 [AMQ42760.1]
  AMS64_01405 [AMQ41142.1]
  AMS64_16560 [AMQ43841.1]
  AMS64_16565 [AMQ43842.1]
  AMS64_10395 [AMQ42749.1]
GT4+CE4
  AMS64_01385 [AMQ41139.1]
GT5
  AMS64_20760 [AMQ44619.1]
GT9
  AMS64_00245 [AMQ44943.1]
  AMS64_01190 [AMQ41105.1]
  AMS64_01200 [AMQ41107.1]
  AMS64_01400 [AMQ44951.1]
GT19
  AMS64_17975 (LpxB) [AMQ44105.1]
GT25
  AMS64_01395 [AMQ41141.1]
GT28
  AMS64_03250 (MurG) [AMQ41478.1]
GT30
  AMS64_01205 [AMQ41108.1]
GT35
  AMS64_08155 [AMQ42350.1]
GT51
  AMS64_08815 [AMQ42465.1]
  AMS64_15130 [AMQ43587.1]
  AMS64_04790 [AMQ41747.1]
  AMS64_06565 [AMQ42063.1]
GT104
  AMS64_06385 [AMQ42031.1]
GT119
  AMS64_03245 [AMQ41477.1]
  AMS64_06195 [AMQ41996.1]
GT121
  AMS64_01390 [AMQ41140.1]
  AMS64_10400 [AMQ42750.1]
GTnc
  AMS64_10415 [AMQ42753.1]
  AMS64_15060 (fragment) [AMQ43573.1]
  AMS64_17690 [AMQ44049.1]
CE4+GH153
  AMS64_20590 [AMQ44589.1]
CE9
  AMS64_16125 (NagA) [AMQ43761.1]
CE11
  AMS64_03275 (LpxC) [AMQ41483.1]
AA10+CBM73
  AMS64_20630 [AMQ44595.1]
CBM5+GH19+CBM73
  AMS64_05940 [AMQ41957.1]
CBM34+GH13
  AMS64_01640 [AMQ41188.1]
CBM41+CBM48+GH13
  AMS64_20505 [AMQ44573.1]
CBM48+GH13
  AMS64_04640 [AMQ41717.1]
  AMS64_04635 [AMQ41716.1]
  AMS64_08440 [AMQ42403.1]
CBM50
  AMS64_22340 [AMQ44893.1]
CBM50+CBM50
  AMS64_19435 [AMQ44370.1]
  AMS64_05140 [AMQ41817.1]
CBM73
  AMS64_00720 [AMQ41022.1]

Name of this entry: Aeromonas veronii TH0426.